iYLI647 (YeastsModels): Anaplerotic reactions
Organism: Yarrowia lipolytica CLIB122
6 reactions and 7 genes.

reaction | equation | compartment | EC | gene rule | PMID
PC: pyruvate carboxylase | ATP + Bicarbonate + Pyruvate -> H + Phosphate + ADP + Oxaloacetate | cytoplasm | 6.4.1.1 | YALI0C24101g | -
PPCK: phosphoenolpyruvate carboxykinase | ATP + Oxaloacetate -> ADP + CO2 + Phosphoenolpyruvate | cytoplasm | 4.1.1.49 | YALI0C16995g | -
ICL: Isocitrate lyase | Isocitrate -> Glyoxylate + Succinate | cytoplasm | 4.1.3.1 | YALI0C16885g or YALI0F31999g | -
MALSp: malate synthase | Acetyl_CoA + H2O + Glyoxylate -> H + Coenzyme_A + L_Malate | peroxisome | 2.3.3.9 | (YALI0D19140g) or (YALI0E15708g) | -
ME1m: malic enzyme NAD mitochondrial | NAD+ + L_Malate -> Nicotinamide adenine dinucleotide reduced + CO2 + Pyruvate | mitochondrion | 1.1.1.38, 1.1.1.39 | YALI0E18634g | -
ME2m: malic enzyme NADP mitochondrial | NADP+ + L_Malate -> Nicotinamide adenine dinucleotide phosphate reduced + CO2 + Pyruvate | mitochondrion | 1.1.1.40 | YALI0E18634g | -

Genes: YALI0C24101g, YALI0C16885g, YALI0F31999g, YALI0D19140g, YALI0E15708g, YALI0E18634g, YALI0C16995g